Aminoacyl-tRNA biosynthesis - Pseudomonas quebecensis
KEGG pathway pqe00970
Organism: Pseudomonas quebecensis (Prokaryotes > Bacteria > other Gammaproteobacteria > Pseudomonas)
Projected from a reference pathway through KEGG orthologs, so not all of it need apply to this organism.
Only part of this genome's gene assignments is listed here.
Class: Genetic Information Processing > Translation

Reactions:
* L-Tyrosine => L-Tyrosyl-tRNA(Tyr). ATP + L-Tyrosine + tRNA(Tyr) <=> AMP + Diphosphate + L-Tyrosyl-tRNA(Tyr) (R02918, EC 6.1.1.1). Catalysed by tyrosyl-tRNA synthetase: tyrS (OSC50_01620).
* L-Alanine => L-Alanyl-tRNA. ATP + L-Alanine + tRNA(Ala) <=> AMP + Diphosphate + L-Alanyl-tRNA (R03038, EC 6.1.1.7). Catalysed by alanyl-tRNA synthetase: alaS (OSC50_05205).
* L-Arginine => L-Arginyl-tRNA(Arg). ATP + L-Arginine + tRNA(Arg) <=> AMP + Diphosphate + L-Arginyl-tRNA(Arg) (R03646, EC 6.1.1.19). Catalysed by arginyl-tRNA synthetase: argS (OSC50_22695).
* L-Asparaginyl-tRNA(Asn) => L-Aspartyl-tRNA(Asn). L-Asparaginyl-tRNA(Asn) + L-Glutamate + Orthophosphate + ADP <=> L-Aspartyl-tRNA(Asn) + L-Glutamine + ATP + H2O (R04212, EC 6.3.5.6). Catalysed by aspartyl-tRNA(Asn)/glutamyl-tRNA(Gln) amidotransferase subunit B: gatB (OSC50_20050); aspartyl-tRNA(Asn)/glutamyl-tRNA(Gln) amidotransferase subunit C: gatC (OSC50_20040).
* L-Cysteine => L-Cysteinyl-tRNA(Cys). ATP + L-Cysteine + tRNA(Cys) <=> AMP + Diphosphate + L-Cysteinyl-tRNA(Cys) (R03650, EC 6.1.1.16). Catalysed by cysteinyl-tRNA synthetase: cysS (OSC50_09155).
* Glutaminyl-tRNA => L-Glutamyl-tRNA(Gln). Glutaminyl-tRNA + L-Glutamate + Orthophosphate + ADP <=> L-Glutamyl-tRNA(Gln) + L-Glutamine + ATP + H2O (R03905, EC 6.3.5.7). Catalysed by aspartyl-tRNA(Asn)/glutamyl-tRNA(Gln) amidotransferase subunit B: gatB; aspartyl-tRNA(Asn)/glutamyl-tRNA(Gln) amidotransferase subunit C: gatC.
* Glycine => Glycyl-tRNA(Gly). ATP + Glycine + tRNA(Gly) <=> AMP + Diphosphate + Glycyl-tRNA(Gly) (R03654, EC 6.1.1.14). Catalysed by glycyl-tRNA synthetase alpha chain: glyQ (OSC50_24560); glycyl-tRNA synthetase beta chain: glyS (OSC50_24565).
* L-Histidine => L-Histidyl-tRNA(His). ATP + L-Histidine + tRNA(His) <=> AMP + Diphosphate + L-Histidyl-tRNA(His) (R03655, EC 6.1.1.21). Catalysed by histidyl-tRNA synthetase: hisS (OSC50_03750).
* L-Isoleucine => L-Isoleucyl-tRNA(Ile). ATP + L-Isoleucine + tRNA(Ile) <=> AMP + Diphosphate + L-Isoleucyl-tRNA(Ile) (R03656, EC 6.1.1.5). Catalysed by isoleucyl-tRNA synthetase: ileS (OSC50_20520).
* L-Leucine => L-Leucyl-tRNA. ATP + L-Leucine + tRNA(Leu) <=> AMP + Diphosphate + L-Leucyl-tRNA (R03657, EC 6.1.1.4). Catalysed by leucyl-tRNA synthetase: leuS (OSC50_02365).
* L-Lysine => L-Lysyl-tRNA. ATP + L-Lysine + tRNA(Lys) <=> AMP + Diphosphate + L-Lysyl-tRNA (R03658, EC 6.1.1.6). Catalysed by lysyl-tRNA synthetase, class II: lysS (OSC50_18265).
* L-Methionine => L-Methionyl-tRNA. ATP + L-Methionine + tRNA(Met) <=> AMP + Diphosphate + L-Methionyl-tRNA (R03659, EC 6.1.1.10). Catalysed by methionyl-tRNA synthetase: metG (OSC50_18565).
* L-Methionyl-tRNA + 10-Formyltetrahydrofolate <=> Tetrahydrofolate + N-Formylmethionyl-tRNA (R03940, EC 2.1.2.9). Catalysed by methionyl-tRNA formyltransferase: fmt (OSC50_24530).
* L-Phenylalanine => L-Phenylalanyl-tRNA(Phe). ATP + L-Phenylalanine + tRNA(Phe) <=> AMP + Diphosphate + L-Phenylalanyl-tRNA(Phe) (R03660, EC 6.1.1.20). Catalysed by phenylalanyl-tRNA synthetase alpha chain: pheS (OSC50_08215); phenylalanyl-tRNA synthetase beta chain: pheT (OSC50_08220).
* L-Proline => L-Prolyl-tRNA(Pro). ATP + L-Proline + tRNA(Pro) <=> AMP + Diphosphate + L-Prolyl-tRNA(Pro) (R03661, EC 6.1.1.15). Catalysed by prolyl-tRNA synthetase: OSC50_04070.
* L-Serine => L-Seryl-tRNA(Ser). ATP + L-Serine + tRNA(Ser) <=> AMP + Diphosphate + L-Seryl-tRNA(Ser) (R03662, EC 6.1.1.11). Catalysed by seryl-tRNA synthetase: serS (OSC50_09515).
* L-Threonine => L-Threonyl-tRNA(Thr). ATP + L-Threonine + tRNA(Thr) <=> AMP + Diphosphate + L-Threonyl-tRNA(Thr) (R03663, EC 6.1.1.3). Catalysed by threonyl-tRNA synthetase: thrS (OSC50_08195).
* L-Aspartate => L-Aspartyl-tRNA(Asp). tRNA(Asp) + L-Aspartate + ATP <=> L-Aspartyl-tRNA(Asp) + Diphosphate + AMP (R05577, EC 6.1.1.12). Catalysed by aspartyl-tRNA synthetase: aspS (OSC50_04440).
* L-Glutamate => L-Glutamyl-tRNA(Glu). tRNA(Glu) + L-Glutamate + ATP <=> L-Glutamyl-tRNA(Glu) + Diphosphate + AMP (R05578, EC 6.1.1.17). Catalysed by glutamyl-tRNA synthetase: gltX (OSC50_07880).
* L-Serine => L-Seryl-tRNA(Sec). ATP + L-Serine + tRNA(Sec) <=> AMP + Diphosphate + L-Seryl-tRNA(Sec) (R08218, EC 6.1.1.11). Catalysed by seryl-tRNA synthetase: serS.

Other genes on the map:
* OSC50_05255: tRNA-Arg [K14219]
* OSC50_15515: tRNA-Gly [K14225]
